Organism: Chenopodium quinoa
Source: MapMan bin assignment (PLAZA 5.0)

Genes assigned to this bin (7):
AUR62020064, LOC110721787, LOC110688344, LOC110683290, LOC110683289, AUR62025257, AUR62029441

MapMan bin: Solute transport > channels > copper cation channel (COPT)
Identifier: 24.3.12
Parent bin: Solute transport > channels
